MapMan bin: RNA processing > messenger ribonucleoparticle (mRNP) export > TREX/THO mRNP trafficking complex > THO subcomplex > component THOC7
Species: Marchantia polymorpha
Database: MapMan bin assignment (PLAZA 5.0)
Identifier: 16.10.1.1.6
Parent bin: RNA processing > messenger ribonucleoparticle (mRNP) export > TREX/THO mRNP trafficking complex > THO subcomplex

Genes assigned to this bin (1):
- Mapoly0076s0002
